Multi-process regulation > phosphatidylinositol and inositol phosphate system > biosynthesis > phosphatidylinositol kinase activities > phosphatidylinositol 4-kinase complex > component HYC
Solanum lycopersicum, MapMan bin assignment (MapMan store resource 539)

Identifier: 27.6.1.4.3.3
Parent bin: Multi-process regulation > phosphatidylinositol and inositol phosphate system > biosynthesis > phosphatidylinositol kinase activities > phosphatidylinositol 4-kinase complex

Genes assigned to this bin (1):
- LOC101263661 (uncharacterized LOC101263661)
